Protein biosynthesis > organelle machinery > plastidial ribosome > large ribosomal subunit proteome > component psRPL35
Zoysia japonica ssp. nagirizaki, MapMan bin assignment (PLAZA 5.0)

Identifier: 17.7.2.1.30
Parent bin: Protein biosynthesis > organelle machinery > plastidial ribosome > large ribosomal subunit proteome

Genes assigned to this bin (2):
- Zjn_sc00008.1.g04100.1.am.mk
- Zjn_sc00069.1.g00400.1.sm.mkhc
